Acylcarnitine 3,4-Dimethylideneoctanedioylcarnitine (SMP0123586, PW125042)

Organism: Homo sapiens
Category: Metabolic

Summary:
3,4-Dimethylideneoctanedioylcarnitine is an acylcarnitine. The general role of acylcarnitines is to transport acyl-groups, organic acids and fatty acids, from the cytoplasm into the mitochondria so that they can be broken down to produce energy. As part of this process, 3,4-dimethylideneoctanedioic acid is first transported into the cell via the long-chain fatty acid transport protein 1 (FATP1). Once inside the cell it undergoes a reaction to form an acyl-CoA derivative called 3,4-dimethylideneoctanedioyl-CoA. This reaction is facilitated by the long-chain fatty-acid CoA ligase 1 protein, which adds a CoA moiety to appropriate acyl groups. Many acyl-CoA groups will then further react with other zwitterionic compounds such as carnitine (to form acylcarnitines) and amino acids (to form acyl amides). The carnitine needed to form acylcarnitines inside the cell is transported into the cell by the organic cation/carnitine transporter 2. In forming an acylcarnitine derivative, 3,4-dimethylideneoctanedioyl-CoA reacts with L-carnitine to form 3,4-dimethylideneoctanedioylcarnitine. This reaction is catalyzed by carnitine O-palmitoyltransferase. This enzyme resides in the mitochondrial outer membrane. While this reaction takes place, the 3,4-dimethylideneoctanedioylcarnitine is moved into the mitochondrial intermembrane space. Following the reaction, the newly synthesized acylcarnitine is transported into the mitochondrial matrix by a mitochondrial carnitine/acylcarnitine carrier protein found in the mitochondrial inner membrane. Once in the matrix, 3,4-dimethylideneoctanedioylcarnitine can react with the carnitine O-palmitoyltransferase 2 enzyme found in the mitochondrial inner membrane to once again form 3,4-dimethylideneoctanedioyl-CoA and L-carnitine. 3,4-Dimethylideneoctanedioyl-CoA then enters into the mitochondrial beta-oxidation pathway to form aceytl-CoA. Acetyl-CoA can go on to enter the TCA cycle, or it can react with L-carnitine to form L-acetylcarnitine in a reaction catalyzed by Carnitine O-acetyltransferase. This reaction can occur in both directions, and L-acetylcarnitine and CoA can react to form acetyl-CoA and L-carnitine in certain circumstances. Finally, acetyl-CoA in the cytosol can be catalyzed by acetyl-CoA carboxylase 1 to form malonyl-CoA, which inhibits the action of carnitine O-palmitoyltransferase 1, thereby preventing 3,4-dimethylideneoctanedioylcarnitine from forming and thereby preventing it from being transported into the mitochondria.

Reactions among these elements:
1. Malonyl-CoA => Acetyl-CoA + Carbon dioxide; enzyme: Malonyl-CoA decarboxylase, mitochondrial (MLYCD)
2. Acetyl-CoA + L-Carnitine <=> L-Acetylcarnitine + Coenzyme A; enzyme: Carnitine O-acetyltransferase (CRAT)
3. L-Acetylcarnitine + L-Carnitine => Acetyl-CoA + Coenzyme A; enzyme: Carnitine O-acetyltransferase (CRAT)
4. Acetyl-CoA => Malonyl-CoA; enzyme: Acetyl-CoA carboxylase 1 (ACACA)

Proteins:
Carnitine O-palmitoyltransferase 1, liver isoform (CPT1A, P50416); Long-chain fatty acid transport protein 1 (SLC27A1, Q6PCB7); Mitochondrial carnitine/acylcarnitine carrier protein (SLC25A20, O43772); Long-chain-fatty-acid--CoA ligase 1 (ACSL1, P33121); Acetyl-CoA carboxylase 1 (ACACA, Q13085); Malonyl-CoA decarboxylase, mitochondrial (MLYCD, O95822); Carnitine O-palmitoyltransferase 2, mitochondrial (CPT2, P23786); Carnitine O-acetyltransferase (CRAT, P43155); Transporter

Genes in the diagram:
SLC22A5

Compounds and other labels in the diagram:
Acetyl-CoA; Adenosine monophosphate; Adenosine triphosphate; Biotin; Carbon dioxide; Coenzyme A; Fatty Acids; L-Acetylcarnitine; L-Carnitine; Magnesium; Malonyl-CoA; Manganese; Pyrophosphate

References:
PMID 1607358, PMID 8584017, PMID 14702039, PMID 12189492, PMID 7892212